A KEGG organism pathway
Organism: Methanosarcina lacustris (Prokaryotes > Archaea > Methanobacteriota > Methanosarcina)
The steps and any description are KEGG's general ones. This genome's genes are matched to them by orthology.

## Genes
* MSLAZ_0392: exosome complex RNA-binding protein Csl4 [K07573]
* MSLAZ_1804: putative exosome complex RNA-binding protein 1 [K03679]
* MSLAZ_1806: putative exosome complex exonuclease 2 [K12589]
* MSLAZ_1805: Ribonuclease PH [K11600]
* MSLAZ_1254: Enolase [K01689; EC 4.2.1.11]
* MSLAZ_0589: Cold-shock DEAD-box protein A [K05592; EC 5.6.2.7]
* MSLAZ_1569: putative ATP-dependent RNA helicase [K05592; EC 5.6.2.7]
* MSLAZ_3059: ATP-dependent DNA helicase RecQ [K03654; EC 5.6.2.4]
* MSLAZ_0339: Putative Zn-dependent hydrolase in polyisoprenoid biosynthetic cluster [K12574; EC 3.1.-.-]
* MSLAZ_1432: Chaperone protein DnaK [K04043]
* MSLAZ_3151: Chaperone protein [K04043]
* MSLAZ_0355: Heat shock protein 60 family chaperone GroEL [K04077; EC 5.6.1.7]
* MSLAZ_2145: Heat shock protein 60 family chaperone GroEL [K04077; EC 5.6.1.7]
* MSLAZ_2608: Heat shock protein 60 family chaperone GroEL [K04077; EC 5.6.1.7]
* MSLAZ_2936: Heat shock protein 60 family chaperone GroEL [K04077; EC 5.6.1.7]
* MSLAZ_2959: Heat shock protein 60 family chaperone GroEL [K04077; EC 5.6.1.7]
* MSLAZ_3150: Heat shock protein 60 family chaperone GroEL [K04077; EC 5.6.1.7]
* MSLAZ_3146: Polyphosphate kinase [K00937; EC 2.7.4.1]

Name of this pathway: RNA degradation - Methanosarcina lacustris
KEGG pathway mls03018
Class: Genetic Information Processing > Folding, sorting and degradation

The correct processing, quality control and turnover of cellular RNA molecules are critical to many aspects in the expression of genetic information. In eukaryotes, two major pathways of mRNA decay exist and both pathways are initiated by poly(A) shortening of the mRNA. In the 5' to 3' pathway, this is followed by decapping which then permits the 5' to 3' exonucleolytic degradation of transcripts. In the 3' to 5' pathway, the exosome, a large multisubunit complex, plays a key role. The exosome exists in archaeal cells, too. In bacteria, endoribonuclease E, a key enzyme involved in RNA decay and processing, organizes a protein complex called degradosome. RNase E or R interacts with the phosphate-dependent exoribonuclease polynucleotide phosphorylase, DEAD-box helicases, and additional factors in the RNA-degrading complex.
